Organism: Lotus japonicus
Source: MapMan bin assignment (PLAZA 5.0)

Genes assigned to this bin (1):
- Lj3g0015485

MapMan bin: Carbohydrate metabolism > sorbitol metabolism > aldose 6-phosphate reductase
Identifier: 3.5.1
Parent bin: Carbohydrate metabolism > sorbitol metabolism
